Glutathione metabolism in unclassified Clostridiales 2 (metagenomic species pangenome msp_1288)
Subsystem of Gut microbiome atlas model msp_1288, a genome-scale metabolic model of unclassified Clostridiales 2 (metagenomic species pangenome msp_1288). It holds 4 reactions.
The model file names no subsystems; reactions are grouped by the subsystem or pathway that their identifiers have in BiGG, VMH, KEGG or MetaCyc, so a group may be only a fragment of its pathway.

1. glutathione hydralase (periplasmic), EC 2.3.2.2, 3.4.11.4
   H2O + GSH <=> L-Glutamate + Cys-Gly  (cytosol)

2. L-Glutamate:L-cysteine gamma-ligase (ADP-forming), EC 6.3.2.2
   ATP + L-Glutamate + L-Cysteine => ADP + Phosphate + H+ + gamma-Glutamylcysteine  (cytosol)

3. membrane alanyl aminopeptidase, EC 3.4.11.2, 3.4.11.1, 3.4.11.23, 3.4.13.3
   H2O + Cys-Gly <=> Glycine + L-Cysteine  (cytosol)

4. S-adenosylmethioninamine:cadaverine 3-aminopropyltransferase, EC 2.5.1.16
   S-Adenosylmethioninamine + Cadaverine => H+ + 5-Methylthioadenosine + Aminopropylcadaverine  (cytosol)